# Protein modification > phosphorylation > protein serine/threonine phosphatase superfamily > PPP Fe-Zn-dependent phosphatase families > PP2A-class  phosphatase complexes > regulatory component B

Organism: Panicum hallii
Source: MapMan bin assignment (PLAZA 5.0)

Genes assigned to this bin (4):
- Pahal.1G092000
- Pahal.1G308600
- Pahal.4G109300
- Pahal.5G255800

Identifier: 18.4.25.1.2.2
Parent bin: Protein modification > phosphorylation > protein serine/threonine phosphatase superfamily > PPP Fe-Zn-dependent phosphatase families > PP2A-class  phosphatase complexes
